Organism: Thermasporomyces composti. Proteins placed by automatic annotation (unreviewed entries).

Member: trehalose-phosphatase (EC 3.1.3.12). Genes: DFJ64_1098 (A0A3D9VEG4)
  alpha,alpha-trehalose 6-phosphate + H2O = alpha,alpha-trehalose + phosphate [RHEA:23420]

Pathway: trehalose biosynthesis (glycan biosynthesis) in Thermasporomyces composti.
